A KEGG organism pathway
Organism: Porcisia hertigi (Eukaryotes > Protists > Euglenozoa > Kinetoplasts)
The steps and any description are KEGG's general ones. This genome's genes are matched to them by orthology.

[Genes]
JKF63_03190 (94289288): flap endonuclease-1 [K04799; EC 3.1.-.-]
JKF63_03366 (94289447): double-strand break repair protein MRE11 [K10865]
JKF63_03470 (94289550): DNA repair protein RAD50 [K10866; EC 3.6.-.-]
JKF63_00565 (94286693): ATP-dependent DNA helicase 2 subunit 1 [K10884]
JKF63_02830 (94288931): ATP-dependent DNA helicase 2 subunit 2 [K10885]

The pathway described above: Non-homologous end-joining - Porcisia hertigi
KEGG pathway phet03450
Class: Genetic Information Processing > Replication and repair
